One subsystem of AGORA2 Bradyrhizobium japonicum E109, a genome-scale metabolic model of Bradyrhizobium japonicum E109, version 2.01: 15 reactions and 17 genes.

reaction | equation | compartment | EC | gene rule | PMID
L-aspartate oxidase | L-aspartate + H2O + O2 → Hydrogen peroxide + Ammonium + Oxaloacetate | cytosol | 1.4.3.16 | Bradyrhizobium_japonicum_E109__.RAST.CDS.7595 | -
L-aspartate oxidase | L-aspartate + Fumarate → H+ + Iminoaspartate + Succinate | cytosol | 1.4.3.16 | - | -
quinolinate synthase | Dihydroxyacetone phosphate + Iminoaspartate → 2 H2O + phosphate + quinolinate(2-) | cytosol | 4.1.99.- | Bradyrhizobium_japonicum_E109__.RAST.CDS.7594 | -
Nicotinate-Nucleotide Diphosphorylase (Carboxylating) | 2 H+ + 5-Phospho-alpha-D-ribose 1-diphosphate + quinolinate(2-) → CO2 + Nicotinate D-ribonucleotide + Diphosphate | cytosol | 2.4.2.19 | Bradyrhizobium_japonicum_E109__.RAST.CDS.7596 | -
Nicotinate-Nucleotide Adenylyltransferase | ATP + H+ + Nicotinate D-ribonucleotide → Deamino-NAD+ + Diphosphate | cytosol | 2.7.7.1, 2.7.7.18 | Bradyrhizobium_japonicum_E109__.RAST.CDS.407 | -
NAD synthase (nh3) | ATP + Deamino-NAD+ + Ammonium → AMP + H+ + NAD+ + Diphosphate | cytosol | 6.3.1.5, 6.3.5.1 | Bradyrhizobium_japonicum_E109__.RAST.CDS.6358 or Bradyrhizobium_japonicum_E109__.RAST.CDS.5399 or Bradyrhizobium_japonicum_E109__.RAST.CDS.6614 | -
NAD Synthase (Glutamine-Hydrolysing) | ATP + Deamino-NAD+ + L-glutamine + H2O → AMP + L-glutamate + H+ + NAD+ + Diphosphate | cytosol | 6.3.5.1 | Bradyrhizobium_japonicum_E109__.RAST.CDS.6358 or Bradyrhizobium_japonicum_E109__.RAST.CDS.5399 | -
Nicotinate-nucleotide dimethylbenzimidazole phosphoribosyltransferase | 5,6-Dimethylbenzimidazole + Nicotinate D-ribonucleotide → N1-(5-Phospho-alpha-D-ribosyl)-5,6-dimethylbenzimidazole + H+ + Nicotinate | cytosol | 2.4.2.21 | Bradyrhizobium_japonicum_E109__.RAST.CDS.6758 | -
NAPRTase | H+ + Nicotinate + 5-Phospho-alpha-D-ribose 1-diphosphate → Nicotinate D-ribonucleotide + Diphosphate | cytosol | 2.4.2.11 | Bradyrhizobium_japonicum_E109__.RAST.CDS.7845 | -
Nicotinate D-Ribonucleotide Phosphohydrolase | H2O + Nicotinate D-ribonucleotide → Nicotinate D-ribonucleoside + phosphate | cytosol | 3.1.3.-, 3.1.3.5 | Bradyrhizobium_japonicum_E109__.RAST.CDS.7451 | -
L-aspartate oxidase | L-aspartate + O2 → Hydrogen peroxide + H+ + Iminoaspartate | cytosol | 1.4.3.16 | Bradyrhizobium_japonicum_E109__.RAST.CDS.7595 | -
NAD Kinase | ATP + NAD+ → ADP + H+ + NADP+ | cytosol | 2.7.1.23 | Bradyrhizobium_japonicum_E109__.RAST.CDS.4443 | -
NAD kinase (dTTP) | dTTP + NAD+ → dTDP + H+ + NADP+ | cytosol | 2.7.1.23 | Bradyrhizobium_japonicum_E109__.RAST.CDS.4443 | -
nicotinamidase | H2O + Nicotinamide → Nicotinate + Ammonium | cytosol | 3.5.1.19 | Bradyrhizobium_japonicum_E109__.RAST.CDS.5397 or Bradyrhizobium_japonicum_E109__.RAST.CDS.667 | -
NAD(P) transhydrogenase (B-specific) | NAD+ + NADPH ⇌ NADH + NADP+ | cytosol | 1.6.1.1 | Bradyrhizobium_japonicum_E109__.RAST.CDS.942 or (Bradyrhizobium_japonicum_E109__.RAST.CDS.2384 or Bradyrhizobium_japonicum_E109__.RAST.CDS.2385) or Bradyrhizobium_japonicum_E109__.RAST.CDS.2386 | -

Subsystem: NAD metabolism